Lysine degradation - Streptococcus anginosus SA1
KEGG pathway sans00310
Organism: Streptococcus anginosus SA1 (Prokaryotes > Bacteria > Bacilli > Streptococcus)
Projected from a reference pathway through KEGG orthologs, so not all of it need apply to this organism.
Class: Metabolism > Amino acid metabolism

Reactions
* Glutaryl-CoA => Crotonoyl-CoA. Glutaryl-CoA + Electron-transferring flavoprotein <=> Crotonoyl-CoA + Reduced electron-transferring flavoprotein + CO2 (R02488, EC 1.3.8.6). Catalysed by glutaryl-CoA dehydrogenase: DK43_05420.
* Acetoacetyl-CoA => Acetyl-CoA. 2 Acetyl-CoA <=> CoA + Acetoacetyl-CoA (R00238, EC 2.3.1.9). Catalysed by acetyl-CoA C-acetyltransferase: DK43_05430.
* Enzyme N6-(dihydrolipoyl)lysine => Enzyme N6-(lipoyl)lysine. Enzyme N6-(dihydrolipoyl)lysine + NAD+ <=> Enzyme N6-(lipoyl)lysine + NADH + H+ (R07618, EC 1.8.1.4). Catalysed by dihydrolipoyl dehydrogenase: DK43_05535.
* Acetoacetate + Butanoyl-CoA => Acetoacetyl-CoA. Butanoyl-CoA + Acetoacetate <=> Butanoic acid + Acetoacetyl-CoA (R01365, EC 2.8.3.9). Catalysed by acetate CoA/acetoacetate CoA-transferase alpha subunit: DK43_05440; acetate CoA/acetoacetate CoA-transferase beta subunit: DK43_05445.
